Organism: Mesotoga prima MesG1.Ag.4.2, genome GCF_000147715.2 (Thermotogota); 6 of 12 orthologous groups of one pathway present.

- RlmH, 23S rRNA pseudoU1915 N3-methylase RlmH (COG1576; EC 2.1.1.177): THEBA_RS01915 (WP_006491932.1, 155 aa)
  pseudouridine(1915) in 23S rRNA + S-adenosyl-L-methionine = N(3)-methylpseudouridine(1915) in 23S rRNA + S-adenosyl-L-homocysteine + H(+)
- RlmK, 23S rRNA G2069 N7-methylase RlmK or C1962 C5-methylase RlmI (COG1092; EC 2.1.1.264): THEBA_RS01840 (WP_014730207.1, 392 aa), THEBA_RS06760 (WP_014730985.1, 392 aa)
  guanosine(2069) in 23S rRNA + S-adenosyl-L-methionine = N(2)-methylguanosine(2069) in 23S rRNA + S-adenosyl-L-homocysteine + H(+)
- RlmN, 23S rRNA A2503 and tRNA A37 adenine C2-methylase RlmN (COG0820; EC 2.1.1.192): THEBA_RS03300 (WP_014730432.1, 339 aa)
  (1) adenosine(2503) in 23S rRNA + 2 reduced [2Fe-2S]-[ferredoxin] + 2 S-adenosyl-L-methionine = 2-methyladenosine(2503) in 23S rRNA + 5'-deoxyadenosine + L-methionine + 2 oxidized [2Fe-2S]-[ferredoxin] + S-adenosyl-L-homocysteine. (2) adenosine(37) in tRNA + 2 reduced [2Fe-2S]-[ferredoxin] + 2 S-adenosyl-L-methionine = 2-methyladenosine(37) in tRNA + 5'-deoxyadenosine + L-methionine + 2 oxidized [2Fe-2S]-[ferredoxin] + S-adenosyl-L-homocysteine
- RluA, 23S rRNA- or tRNA-specific pseudouridine synthase RluA (COG0564; EC 5.4.99.28;EC 5.4.99.29): THEBA_RS01635 (WP_006491770.1, 312 aa), THEBA_RS03350 (WP_014730440.1, 310 aa)
  uridine(32) in tRNA = pseudouridine(32) in tRNA; uridine(746) in 23S rRNA = pseudouridine(746) in 23S rRNA
- MrnC, 23S rRNA maturation mini-RNase III (COG1939; EC 3.1.26.-): THEBA_RS10950 (WP_014731594.1, 136 aa)
- YhaM, 23S rRNA maturation 3'-5' exoribonuclease YhaM (COG3481): THEBA_RS02245 (WP_014730264.1, 353 aa), THEBA_RS10220 (WP_014731465.1, 345 aa)
Not found in this genome: RlmE (COG0293), RlmF (COG3129), RlmJ (COG2961), RlmL (COG0116), RlmM (COG2933), RlhA (COG0826)

Pathway or system: 23S rRNA modification.
